Organism: Cynara cardunculus var. scolymus

Inferred computationally, by protein orthology, from the curated rice pathway; names of forms and residue numbers follow that pathway's proteins.

Steps:

Step 1. Spermine synthase
Inputs: dc-AdoMet + SPM
Outputs: 5'-methylthioadenosine + SPN
Compartment: cytosol
Enzyme or catalyst: Homologues of spermidine synthase (LOC_OS06G33710.1), spermine synthase activity (EC 2.5.1.22)
Where:
  dc-AdoMet = S-adenosylmethioninaminium
  SPM = spermidine(3+)
  5'-methylthioadenosine = 5'-S-methyl-5'-thioadenosine
  SPN = spermine(4+)
  Homologues of spermidine synthase (LOC_OS06G33710.1) = any of Ccrd_017015, Ccrd_011401, Ccrd_014535

Genes (3): Ccrd_011401, Ccrd_014535, Ccrd_017015

Pathway: Spermine biosynthesis
Plant Reactome R-CCD-1119317; GO: spermine biosynthetic process (GO:0006597)

Part of: Amine and polyamine biosynthesis